# Glyoxylate and dicarboxylate metabolism - Leishmania major
KEGG pathway lma00630
Organism: Leishmania major (Eukaryotes > Protists > Euglenozoa > Kinetoplasts)
Genes are placed on KEGG's reference pathway by orthology. The organism may not use every step.
Class: Metabolism > Carbohydrate metabolism

[Propanoyl-CoA metabolism, propanoyl-CoA => succinyl-CoA (module M00741, complete in this genome)]
1. Propanoyl-CoA => (S)-Methylmalonyl-CoA. ATP + Propanoyl-CoA + HCO3- <=> ADP + Orthophosphate + (S)-Methylmalonyl-CoA (R01859, EC 6.4.1.3). Catalysed by propionyl-CoA carboxylase alpha subunit: LMJF_01_0050; propionyl-CoA carboxylase beta subunit: LMJF_28_0490.
2. (S)-Methylmalonyl-CoA => (R)-Methylmalonyl-CoA. (R)-Methylmalonyl-CoA <=> (S)-Methylmalonyl-CoA (R02765, EC 5.1.99.1). Catalysed by methylmalonyl-CoA/ethylmalonyl-CoA epimerase: LMJF_26_0020.
3. (R)-Methylmalonyl-CoA <=> Succinyl-CoA (R00833, EC 5.4.99.2). Catalysed by methylmalonyl-CoA mutase: LMJF_27_0300.

[Glyoxylate cycle (module M00012, partly present)]
1. Acetyl-CoA + Oxaloacetate <=> Citrate. Citrate + CoA <=> Acetyl-CoA + H2O + Oxaloacetate (R00351, EC 2.3.3.1). Catalysed by citrate synthase: LMJF_18_0680, LMJF_18_0670.
2. Citrate <=> cis-Aconitate. Citrate <=> cis-Aconitate + H2O (R01325, EC 4.2.1.3). Catalysed by aconitate hydratase: LMJF_18_0510.
3. cis-Aconitate <=> Isocitrate. Isocitrate <=> cis-Aconitate + H2O (R01900, EC 4.2.1.3). Catalysed by aconitate hydratase: LMJF_18_0510.
4. Isocitrate => Glyoxylate. Reaction R00479. No gene is listed for this step.
5. Acetyl-CoA + Glyoxylate => (S)-Malate. Reaction R00472 or R00473 then R10612. No gene is listed for this step.
6. (S)-Malate <=> Oxaloacetate. (S)-Malate + NAD+ <=> Oxaloacetate + NADH + H+ (R00342, EC 1.1.1.37). Catalysed by malate dehydrogenase: cMDH (LMJF_28_2860); malate dehydrogenase: mMDH (LMJF_34_0160), LMJF_34_0140, LMJF_34_0130, gMDH (LMJF_19_0710), LMJF_34_0150.

[Further reactions]
* (2S)-Ethylmalonyl-CoA <=> (2R)-Ethylmalonyl-CoA (R09979, EC 5.1.99.1). Catalysed by methylmalonyl-CoA/ethylmalonyl-CoA epimerase: LMJF_26_0020.
* Glycine => L-Serine. 5,10-Methylenetetrahydrofolate + Glycine + H2O <=> Tetrahydrofolate + L-Serine (R00945, EC 2.1.2.1). Catalysed by glycine hydroxymethyltransferase: SHMT-S (LMJF_14_1320), SHMT-L (LMJF_28_2370).
* Glycine => Ammonia. Glycine + Tetrahydrofolate + NAD+ <=> 5,10-Methylenetetrahydrofolate + Ammonia + CO2 + NADH + H+ (R01221, EC 1.4.1.27). Catalysed by glycine cleavage system P protein (glycine dehydrogenase): GCVP (LMJF_26_0030); dihydrolipoyl dehydrogenase: LMJF_31_2650, GCVL-2 (LMJF_32_3310), LMJF_31_2640, GCVL-1 (LMJF_29_1830); glycine cleavage system T protein (aminomethyltransferase): GCVT-2 (LMJF_36_3810), GCVT1 (LMJF_36_3800); glycine cleavage system H protein: GCVH (LMJF_35_4720).
* L-Glutamate => L-Glutamine. ATP + L-Glutamate + Ammonia <=> ADP + Orthophosphate + L-Glutamine (R00253, EC 6.3.1.2). Catalysed by glutamine synthetase: LMJF_06_0370.
* D-Glycerate <=> 2-Hydroxy-3-oxopropanoate. D-Glycerate + NAD+ <=> 2-Hydroxy-3-oxopropanoate + NADH + H+ (R01745, EC 1.1.1.60). Catalysed by 2-hydroxy-3-oxopropionate reductase: LMJF_30_0180.
* D-Glycerate <=> 2-Hydroxy-3-oxopropanoate. D-Glycerate + NADP+ <=> 2-Hydroxy-3-oxopropanoate + NADPH + H+ (R01747, EC 1.1.1.60). Catalysed by 2-hydroxy-3-oxopropionate reductase: LMJF_30_0180.
* Acetate => Acetyl-CoA. ATP + Acetate + CoA <=> AMP + Diphosphate + Acetyl-CoA (R00235, EC 6.2.1.1). Catalysed by acetyl-CoA synthetase: LMJF_23_0710, LMJF_23_0540.

[Modules complete in this genome]
* Propanoyl-CoA metabolism, propanoyl-CoA => succinyl-CoA (M00741)
* Glycine cleavage system (M00621)
